Pathway: Bacterial secretion system - Streptantibioticus cattleyicolor NRRL 8057 = DSM 46488
KEGG pathway sct03070
Organism: Streptantibioticus cattleyicolor NRRL 8057 = DSM 46488 (Prokaryotes > Bacteria > Actinomycetota > Streptantibioticus)
The steps and any description are KEGG's general ones. This genome's genes are matched to them by orthology.
Class: Environmental Information Processing > Membrane transport

Genes:
- secD (SCAT_5307): Protein-export membrane protein secD [K03072]
- secF (SCAT_5308): Protein-export membrane protein secF [K03074]
- secE (SCAT_3559): Preprotein translocase subunit secE [K03073]
- SCAT_1102: Protein-export membrane protein secG (fragment) [K03075]
- secY (SCAT_3612): Preprotein translocase subunit secY [K03076]
- SCAT_5306: Secreted protein [K03210]
- oxaA (SCAT_3122): Membrane protein oxaA [K03217]
- secA (SCAT_2009): translocase binding subunit (ATPase) [K03070; EC 7.4.2.8]
- ftsY (SCAT_4417): Cell division protein ftsY homolog [K03110]
- ffh (SCAT_4427): signal recognition particle-like (SRP) GTPase [K03106; EC 3.6.5.4]
- tatA (SCAT_2668): Sec-independent protein translocase protein tatA/E homolog [K03116]
- tatA (SCAT_3206): Sec-independent protein translocase protein tatA/E homolog [K03116]
- tatA (SCAT_4914): Sec-independent protein translocase protein tatA/E homolog [K03116]
- tatB (SCAT_4007): Sec-independent protein translocase protein tatB homolog [K03117]
- tatC (SCAT_5184): putative sec-independent protein translocase protein TatC [K03118]
